# Melanogenesis - Varanus komodoensis (Komodo dragon)
KEGG pathway vko04916
Organism: Varanus komodoensis (Komodo dragon) (Eukaryotes > Animals > Reptiles > Squamata)
Genes are placed on KEGG's reference pathway by orthology. The organism may not use every step.
Class: Organismal Systems > Endocrine system

## Interactions and regulation (reference wiring, genes placed by orthology)
- Key: -> activation, -| inhibition, => induced expression, =| repressed expression, --- binding, -+- dissociation, ..> indirect effect, -/- lost interaction, ... state change.
- GNAS -> ADCY1 group (ADCY1, ADCY2, ADCY4, ADCY5, ADCY6, ADCY7, ADCY8, ADCY9)
- WNT2B group (WNT2B, WNT3A, WNT3, WNT4, WNT5B, WNT5A, WNT6, WNT7B, WNT7A, WNT8B, WNT8A, WNT9A, WNT9B, WNT10B, WNT10A, WNT11, WNT16, WNT1) -> FZD2 group (FZD2, FZD3, FZD4, FZD8, FZD5, FZD6, FZD1, FZD7, FZD10, FZD9) (phosphorylation)
- FZD2 group -> 123025310 [GNAO]/123025326 [GNAO]/123031584 [GNAQ] (phosphorylation)
- 123025310 [GNAO]/123025326 [GNAO]/123031584 [GNAQ] -> DVL2/DVL3/DVL1 (phosphorylation)
- DVL2/DVL3/DVL1 -| GSK3B
- GSK3B -| CTNNB1 (phosphorylation)
- CTNNB1 -> TCF7 group (TCF7, TCF7L1, TCF7L2, LEF1)
- TCF7 group => MITF
- PRKACB/PRKACA -> the complex of CREBBP/EP300 + CREB1 group (CREB1, CREB3L3, CREB3L1, CREB3L2, CREB3, CREB3L4) (phosphorylation)
- the complex of CREBBP/EP300 + CREB1 group => MITF
- KITLG -> KIT
- KIT -> HRAS group (HRAS, KRAS, NRAS, 123032158 [KRAS])
- HRAS group -> RAF1
- RAF1 -> MAP2K1/MAP2K2 (phosphorylation)
- MAP2K1/MAP2K2 -> MAPK1/MAPK3 (phosphorylation)
- MAPK1/MAPK3 -> MITF (phosphorylation)
- MITF => TYR; TYRP1; DCT
- EDN1 -> EDNRB/123021917 [EDNRB]
- EDNRB/123021917 [EDNRB] -> GNAI3 group (GNAI3, GNAI2, 123025310 [GNAO], 123025326 [GNAO], 123019948 [GNAI])
- GNAI3 group -> PLCB2 group (PLCB2, PLCB3, PLCB4, PLCB1)
- PLCB2 group is linked to CALM2 group (CALM2, CALM3, CALM1, CALML4, CALML6, 123022879 [CALM], 123032544 [CALM]) via Calcium cation
- PLCB2 group is linked to PRKCA/PRKCB/PRKCG via Diacylglycerol
- CALM2 group -> CAMK2G group (CAMK2G, CAMK2D, CAMK2B, CAMK2A)
- PRKCA/PRKCB/PRKCG ..> PRKACB/PRKACA
- PRKCB -> TYR (phosphorylation)

## Genes
- POMC (123033614): pro-opiomelanocortin [K05228]
- ASIP (123031993): agouti-signaling protein [K08725]
- GNAS (123036275): guanine nucleotide-binding protein G(s) subunit alpha isoform X1 [K04632]
- ADCY1 (123035478): adenylate cyclase type 1 isoform X1 [K08041; EC 4.6.1.1]
- ADCY2 (123029667): adenylate cyclase type 2 isoform X1 [K08042; EC 4.6.1.1]
- ADCY4 (123021770): adenylate cyclase type 4 isoform X1 [K08044; EC 4.6.1.1]
- ADCY5 (123027333): adenylate cyclase type 5 [K08045; EC 4.6.1.1]
- ADCY6 (123019207): adenylate cyclase type 6 [K08046; EC 4.6.1.1]
- ADCY7 (123022135): adenylate cyclase type 7 isoform X1 [K08047; EC 4.6.1.1]
- ADCY8 (123033688): LOW QUALITY PROTEIN: adenylate cyclase type 8 [K08048; EC 4.6.1.1]
- ADCY9 (123025128): adenylate cyclase type 9 [K08049; EC 4.6.1.1]
- PRKACB (123024633): cAMP-dependent protein kinase catalytic subunit beta isoform X1 [K04345; EC 2.7.11.11]
- PRKACA (123035427): cAMP-dependent protein kinase catalytic subunit alpha isoform X1 [K04345; EC 2.7.11.11]
- CREB1 (123024259): cyclic AMP-responsive element-binding protein 1 isoform X1 [K05870]
- CREB3L3 (123017613): cyclic AMP-responsive element-binding protein 3-like protein 3 [K09048]
- CREB3L1 (123026961): cyclic AMP-responsive element-binding protein 3-like protein 1 [K09048]
- CREB3L2 (123028959): cyclic AMP-responsive element-binding protein 3-like protein 2 [K09048]
- CREB3 (123030264): cyclic AMP-responsive element-binding protein 3 [K09048]
- CREB3L4 (123032508): cyclic AMP-responsive element-binding protein 3-like protein 4 [K09048]
- CREBBP (123024971): CREB-binding protein isoform X1 [K04498; EC 2.3.1.48]
- EP300 (123036524): histone acetyltransferase p300 isoform X1 [K04498; EC 2.3.1.48]
- MITF (123034468): microphthalmia-associated transcription factor isoform X1 [K09455]
- WNT1 (123019049): proto-oncogene Wnt-1 [K03209]
- WNT2B (123031840): protein Wnt-2b [K00182]
- WNT3A (123020767): protein Wnt-3a [K00312]
- WNT3 (123031767): proto-oncogene Wnt-3 [K00312]
- WNT4 (123031081): protein Wnt-4 [K00408]
- WNT5B (123016533): protein Wnt-5b isoform X1 [K00444]
- WNT5A (123034286): protein Wnt-5a [K00444]
- WNT6 (123027422): protein Wnt-6 [K00445]
- WNT7B (123033923): protein Wnt-7b [K00572]
- WNT7A (123034156): protein Wnt-7a [K00572]
- WNT8B (123018175): protein Wnt-8b [K00714]
- WNT8A (123035836): protein Wnt-8a [K00714]
- WNT9A (123020940): protein Wnt-9a [K01064]
- WNT9B (123031794): protein Wnt-9b [K01064]
- WNT10B (123019335): protein Wnt-10b isoform X1 [K01357]
- WNT10A (123027532): protein Wnt-10a [K01357]
- WNT11 (123033535): LOW QUALITY PROTEIN: protein Wnt-11 [K01384]
- WNT16 (123019900): protein Wnt-16 [K01558]
- FZD1 (123020846): frizzled-1 [K02432]
- FZD7 (123024395): LOW QUALITY PROTEIN: frizzled-7 [K02432]
- FZD2 (123017411): frizzled-2 [K02235]
- FZD3 (123033627): frizzled-3 [K02329]
- FZD4 (123029434): frizzled-4 [K02354]
- FZD8 (123020826): frizzled-8 [K02375]
- FZD5 (123024406): frizzled-5 [K02375]
- FZD6 (123019318): frizzled-6 [K02376]
- FZD10 (123028728): frizzled-10 [K02842]
- FZD9 (123036681): frizzled-9 [K02842]
- 123025310: guanine nucleotide-binding protein G(o) subunit alpha [K04534]
- 123025326: guanine nucleotide-binding protein G(o) subunit alpha-like [K04534]
- 123031584: guanine nucleotide-binding protein G(q) subunit alpha [K04634]
- DVL2 (123016610): segment polarity protein dishevelled homolog DVL-2 [K02353]
- DVL3 (123019434): segment polarity protein dishevelled homolog DVL-3 isoform X1 [K02353]
- DVL1 (123030929): segment polarity protein dishevelled homolog DVL-1 isoform X1 [K02353]
- GSK3B (123033211): glycogen synthase kinase-3 beta isoform X1 [K03083; EC 2.7.11.26]
- CTNNB1 (123036883): catenin beta-1 isoform X1 [K02105]
- TCF7 (123035726): transcription factor 7 isoform X1 [K02620]
- TCF7L1 (123027052): transcription factor 7-like 1 [K04490]
- TCF7L2 (123027730): transcription factor 7-like 2 isoform X1 [K04491]
- LEF1 (123023106): lymphoid enhancer-binding factor 1 isoform X1 [K04492]
- KITLG (123036289): kit ligand isoform X1 [K05461]
- KIT (123017038): mast/stem cell growth factor receptor Kit [K05091; EC 2.7.10.1]
- HRAS (123021252): GTPase HRas isoform X1 [K02833]
- KRAS (123022284): GTPase KRas isoform X1 [K07827]
- 123032158: GTPase HRas-like [K07827]
- NRAS (123032138): GTPase NRas isoform X1 [K07828]
- RAF1 (123034069): RAF proto-oncogene serine/threonine-protein kinase [K04366; EC 2.7.11.1]
- MAP2K1 (123030795): dual specificity mitogen-activated protein kinase kinase 1 [K04368; EC 2.7.12.2]
- MAP2K2 (123017589): dual specificity mitogen-activated protein kinase kinase 2 isoform X1 [K04369; EC 2.7.12.2]
- MAPK1 (123028606): mitogen-activated protein kinase 1 [K04371; EC 2.7.11.24]
- MAPK3 (123032171): mitogen-activated protein kinase 3 [K04371; EC 2.7.11.24]
- TYR (123029400): tyrosinase isoform X1 [K00505; EC 1.14.18.1]
- TYRP1 (123031473): 5,6-dihydroxyindole-2-carboxylic acid oxidase [K00506; EC 1.14.18.-]
- DCT (123027223): L-dopachrome tautomerase [K01827; EC 5.3.3.12]
- EDN1 (123036487): endothelin-1 [K16366]
- 123021917: endothelin receptor type B-like [K04198]
- EDNRB (123022968): endothelin receptor type B [K04198]
- 123019948: guanine nucleotide-binding protein G(i) subunit alpha-1 [K04630]
- GNAI3 (123029931): guanine nucleotide-binding protein G(i) subunit alpha-3 [K04630]
- GNAI2 (123034140): guanine nucleotide-binding protein G(i) subunit alpha-2 [K04630]
- PLCB2 (123026780): 1-phosphatidylinositol 4,5-bisphosphate phosphodiesterase beta-2 isoform X1 [K05858; EC 3.1.4.11]
- PLCB3 (123032550): 1-phosphatidylinositol 4,5-bisphosphate phosphodiesterase beta-3 [K05858; EC 3.1.4.11]
- PLCB4 (123035714): 1-phosphatidylinositol 4,5-bisphosphate phosphodiesterase beta-4 [K05858; EC 3.1.4.11]
- PLCB1 (123035715): 1-phosphatidylinositol 4,5-bisphosphate phosphodiesterase beta-1 isoform X1 [K05858; EC 3.1.4.11]
- CALM2 (123022686): calmodulin-2 [K02183]
- 123022879: calmodulin-A-like [K02183]
- CALM3 (123026182): calmodulin-3 [K02183]
- CALM1 (123026547): calmodulin-1 [K02183]
- CALML4 (123030709): calmodulin-like protein 4 [K02183]
- CALML6 (123030956): calmodulin-like protein 6 [K02183]
- 123032544: calmodulin-1 [K02183]
- CAMK2G (123018273): calcium/calmodulin-dependent protein kinase type II subunit gamma isoform X1 [K04515; EC 2.7.11.17]
- CAMK2D (123022937): calcium/calmodulin-dependent protein kinase type II subunit delta isoform X1 [K04515; EC 2.7.11.17]
- CAMK2B (123026993): calcium/calmodulin-dependent protein kinase type II subunit beta isoform X1 [K04515; EC 2.7.11.17]
- CAMK2A (123035796): calcium/calmodulin-dependent protein kinase type II subunit alpha isoform X1 [K04515; EC 2.7.11.17]
- PRKCA (123033095): protein kinase C alpha type isoform X1 [K02677; EC 2.7.11.13]
- PRKCB (123034854): protein kinase C beta type isoform X1 [K19662; EC 2.7.11.13]
- PRKCG (123032105): protein kinase C gamma type isoform X1 [K19663; EC 2.7.11.13]
